7-cyano-7-deazaguanine biosynthesis in Paraburkholderia megapolitana

Class: Purine metabolism. Proteins placed by automatic annotation (unreviewed entries).

Member: 6-carboxytetrahydropterin synthase (EC 4.1.2.50). Genes: SAMN05192543_112106 (A0A1I3UTL7)
  7,8-dihydroneopterin 3'-triphosphate + H2O = 6-carboxy-5,6,7,8-tetrahydropterin + triphosphate + acetaldehyde + 2 H(+) [RHEA:27966]
Member: 7-carboxy-7-deazaguanine synthase (EC 4.3.99.3). Genes: queE (SAMN05192543_112105, A0A1I3UX37)
  6-carboxy-5,6,7,8-tetrahydropterin + H(+) = 7-carboxy-7-carbaguanine + NH4(+) [RHEA:27974]
Member: 7-cyano-7-deazaguanine synthase (EC 6.3.4.20). Genes: queC (SAMN05192543_112104, A0A1I3UUM8)
  7-carboxy-7-carbaguanine + NH4(+) + 2 ATP = 7-cyano-7-carbaguanine + 2 AMP + 2 diphosphate + 2 H(+) [RHEA:27982]
